Regulon: Gorai.007G200600 targets (part 1 of 2)
Species: Gossypium raimondii
Database: PlantRegMap
Method: promoter scan with the factor's binding motif, no further support

Genes with the motif in their promoter (2150):
Gorai.002G120600, Gorai.007G078500, Gorai.002G220000, Gorai.001G100300, Gorai.008G229500, Gorai.008G181200, Gorai.013G103300, Gorai.005G147500, Gorai.007G331700, Gorai.004G109500, Gorai.001G053400, Gorai.011G112700, Gorai.002G057500, Gorai.009G367300, Gorai.012G009100, Gorai.006G173100, Gorai.001G238200, Gorai.005G193000, Gorai.010G205500, Gorai.012G072200, Gorai.007G106300, Gorai.005G185200, Gorai.013G053800, Gorai.010G067900, Gorai.001G259400,
Gorai.011G209800, Gorai.001G082500, Gorai.008G278000, Gorai.006G049400, Gorai.003G088400, Gorai.010G162400, Gorai.011G267000, Gorai.005G089400, Gorai.013G239400, Gorai.004G110800, Gorai.006G180400, Gorai.004G041800, Gorai.011G220800, Gorai.002G218000, Gorai.005G167200, Gorai.004G237600, Gorai.008G252600, Gorai.010G155400, Gorai.004G245400, Gorai.009G419300, Gorai.001G112200, Gorai.005G121700, Gorai.002G223900, Gorai.003G186500, Gorai.003G167800,
Gorai.007G340000, Gorai.008G127700, Gorai.007G002600, Gorai.004G246800, Gorai.012G120200, Gorai.011G063800, Gorai.003G075800, Gorai.009G151700, Gorai.009G421200, Gorai.005G161000, Gorai.010G140200, Gorai.008G108300, Gorai.011G027500, Gorai.009G064100, Gorai.012G044200, Gorai.005G177200, Gorai.007G075900, Gorai.006G133500, Gorai.010G207600, Gorai.011G114200, Gorai.009G125300, Gorai.013G126100, Gorai.007G102300, Gorai.009G416400, Gorai.004G101800,
Gorai.005G265200, Gorai.008G042200, Gorai.013G042500, Gorai.007G018400, Gorai.001G089300, Gorai.002G113200, Gorai.003G163900, Gorai.006G130400, Gorai.006G076500, Gorai.005G065600, Gorai.010G137300, Gorai.007G113600, Gorai.001G193700, Gorai.009G210300, Gorai.010G092900, Gorai.006G232600, Gorai.005G043200, Gorai.009G251200, Gorai.001G238600, Gorai.004G253200, Gorai.009G078300, Gorai.013G121100, Gorai.013G011400, Gorai.009G351300, Gorai.004G058100,
Gorai.013G199200, Gorai.010G220400, Gorai.001G009800, Gorai.004G010100, Gorai.006G204900, Gorai.005G176600, Gorai.010G176700, Gorai.007G157200, Gorai.003G027800, Gorai.008G149400, Gorai.007G038600, Gorai.010G103600, Gorai.013G161300, Gorai.010G086700, Gorai.013G260400, Gorai.007G056900, Gorai.010G218400, Gorai.008G139400, Gorai.009G237900, Gorai.004G031700, Gorai.011G151100, Gorai.006G264200, Gorai.007G169100, Gorai.005G231000, Gorai.007G235100,
Gorai.011G063500, Gorai.009G431200, Gorai.013G132000, Gorai.008G280000, Gorai.012G061900, Gorai.001G249600, Gorai.001G232500, Gorai.009G450100, Gorai.008G189000, Gorai.010G032900, Gorai.009G114500, Gorai.007G006300, Gorai.008G215300, Gorai.007G118500, Gorai.011G186600, Gorai.012G120700, Gorai.011G292400, Gorai.012G061100, Gorai.009G174900, Gorai.007G156700, Gorai.010G110000, Gorai.010G193600, Gorai.007G123800, Gorai.007G305800, Gorai.006G031600,
Gorai.002G107200, Gorai.009G341900, Gorai.009G012400, Gorai.006G162300, Gorai.007G095200, Gorai.001G107000, Gorai.005G171100, Gorai.001G139200, Gorai.005G132500, Gorai.007G016900, Gorai.009G262200, Gorai.005G255500, Gorai.008G099400, Gorai.008G046900, Gorai.001G211000, Gorai.013G216700, Gorai.013G040100, Gorai.003G146500, Gorai.007G307600, Gorai.011G130200, Gorai.006G021400, Gorai.011G112800, Gorai.005G060800, Gorai.006G181800, Gorai.001G106800,
Gorai.001G084200, Gorai.006G071200, Gorai.004G225200, Gorai.N000500, Gorai.013G116000, Gorai.002G101200, Gorai.011G112000, Gorai.009G359000, Gorai.002G245300, Gorai.011G245000, Gorai.009G006100, Gorai.005G257200, Gorai.001G140100, Gorai.013G023400, Gorai.006G175400, Gorai.004G106400, Gorai.012G065500, Gorai.011G265500, Gorai.013G195700, Gorai.013G189600, Gorai.001G038700, Gorai.003G110800, Gorai.007G011900, Gorai.009G297700, Gorai.002G220400,
Gorai.003G138700, Gorai.009G262900, Gorai.011G129500, Gorai.010G180900, Gorai.011G109400, Gorai.011G048500, Gorai.003G095400, Gorai.002G078800, Gorai.009G111600, Gorai.013G049700, Gorai.004G067600, Gorai.013G229400, Gorai.002G132100, Gorai.004G030900, Gorai.004G165600, Gorai.004G035400, Gorai.001G124700, Gorai.009G015700, Gorai.012G069700, Gorai.008G167300, Gorai.010G195300, Gorai.010G213600, Gorai.001G241000, Gorai.007G060600, Gorai.002G080700,
Gorai.001G080400, Gorai.012G142700, Gorai.008G111300, Gorai.008G214800, Gorai.004G183200, Gorai.006G099100, Gorai.005G255200, Gorai.009G202900, Gorai.005G242000, Gorai.008G192500, Gorai.011G262700, Gorai.002G207300, Gorai.001G240000, Gorai.006G242600, Gorai.013G145900, Gorai.001G036800, Gorai.004G290500, Gorai.010G200800, Gorai.008G164400, Gorai.007G100200, Gorai.008G153300, Gorai.003G120400, Gorai.008G146100, Gorai.007G267900, Gorai.004G068900,
Gorai.009G289000, Gorai.008G215600, Gorai.008G260400, Gorai.002G192900, Gorai.012G002200, Gorai.002G236100, Gorai.009G440900, Gorai.001G185500, Gorai.005G217300, Gorai.010G058900, Gorai.001G115600, Gorai.013G093600, Gorai.002G094600, Gorai.001G045700, Gorai.005G126700, Gorai.004G084300, Gorai.013G164700, Gorai.009G396800, Gorai.008G000700, Gorai.004G077600, Gorai.010G185900, Gorai.002G176000, Gorai.005G004000, Gorai.010G067700, Gorai.006G088000,
Gorai.009G253600, Gorai.001G230900, Gorai.007G137300, Gorai.013G157000, Gorai.004G065600, Gorai.005G127300, Gorai.011G222500, Gorai.005G096000, Gorai.001G027600, Gorai.001G176500, Gorai.006G123000, Gorai.010G018200, Gorai.008G283500, Gorai.010G076600, Gorai.004G252000, Gorai.009G037100, Gorai.009G410300, Gorai.005G006500, Gorai.008G245200, Gorai.013G099500, Gorai.005G136800, Gorai.002G124400, Gorai.009G090600, Gorai.003G026700, Gorai.005G157400,
Gorai.008G005000, Gorai.013G256700, Gorai.001G220600, Gorai.003G019700, Gorai.006G104400, Gorai.011G173000, Gorai.005G134400, Gorai.004G156500, Gorai.010G229100, Gorai.012G053000, Gorai.001G010300, Gorai.009G447000, Gorai.002G190000, Gorai.004G077200, Gorai.011G180900, Gorai.002G174100, Gorai.005G165100, Gorai.004G160500, Gorai.010G047100, Gorai.013G159000, Gorai.006G105400, Gorai.006G164200, Gorai.001G274600, Gorai.007G047800, Gorai.010G234800,
Gorai.010G219700, Gorai.011G087500, Gorai.007G241600, Gorai.004G075500, Gorai.008G131700, Gorai.011G061500, Gorai.012G116100, Gorai.004G004700, Gorai.001G009500, Gorai.005G084700, Gorai.006G104500, Gorai.013G198400, Gorai.013G259500, Gorai.004G272500, Gorai.007G013200, Gorai.007G131200, Gorai.010G079600, Gorai.001G184900, Gorai.003G126900, Gorai.003G170600, Gorai.004G183400, Gorai.001G078300, Gorai.007G137500, Gorai.011G188100, Gorai.008G111400,
Gorai.010G089100, Gorai.007G017100, Gorai.009G193100, Gorai.009G230700, Gorai.010G058500, Gorai.013G165800, Gorai.004G161200, Gorai.011G124200, Gorai.002G100400, Gorai.011G182000, Gorai.006G057100, Gorai.008G128900, Gorai.001G258800, Gorai.007G374800, Gorai.009G396200, Gorai.002G182000, Gorai.005G084400, Gorai.009G367900, Gorai.008G136400, Gorai.013G027100, Gorai.009G319700, Gorai.006G174000, Gorai.008G024800, Gorai.003G100500, Gorai.007G044600,
Gorai.007G337300, Gorai.011G172300, Gorai.005G049300, Gorai.007G329700, Gorai.002G101300, Gorai.005G267200, Gorai.001G011900, Gorai.007G019100, Gorai.005G262600, Gorai.002G087400, Gorai.013G044500, Gorai.012G161200, Gorai.011G185800, Gorai.004G163800, Gorai.011G043400, Gorai.008G093600, Gorai.006G136300, Gorai.005G061300, Gorai.009G224300, Gorai.006G194500, Gorai.009G225300, Gorai.004G283200, Gorai.007G024500, Gorai.013G259800, Gorai.006G241400,
Gorai.007G117000, Gorai.002G048400, Gorai.006G008100, Gorai.002G132800, Gorai.009G178700, Gorai.009G262000, Gorai.011G268700, Gorai.006G139100, Gorai.009G403000, Gorai.010G036600, Gorai.008G293600, Gorai.011G190400, Gorai.007G311600, Gorai.009G332200, Gorai.009G094700, Gorai.013G004400, Gorai.011G056400, Gorai.010G093700, Gorai.006G150300, Gorai.001G033000, Gorai.002G248700, Gorai.005G057000, Gorai.009G085000, Gorai.009G382300, Gorai.013G187000,
Gorai.011G174000, Gorai.006G198300, Gorai.007G255700, Gorai.001G262500, Gorai.006G127500, Gorai.006G267800, Gorai.010G034600, Gorai.001G058500, Gorai.004G002200, Gorai.009G152800, Gorai.002G252000, Gorai.009G420200, Gorai.006G134300, Gorai.007G105500, Gorai.005G020700, Gorai.008G280500, Gorai.008G066900, Gorai.003G065700, Gorai.012G167200, Gorai.006G055800, Gorai.006G146300, Gorai.007G233500, Gorai.001G190100, Gorai.005G022700, Gorai.005G001500,
Gorai.009G198300, Gorai.007G299700, Gorai.005G125000, Gorai.007G319300, Gorai.004G077100, Gorai.008G052600, Gorai.004G139400, Gorai.010G163400, Gorai.013G172200, Gorai.002G083700, Gorai.002G029000, Gorai.010G244300, Gorai.013G129200, Gorai.005G040600, Gorai.011G264400, Gorai.009G027100, Gorai.005G113000, Gorai.005G255300, Gorai.002G054400, Gorai.008G000400, Gorai.007G082800, Gorai.004G234300, Gorai.004G058300, Gorai.009G018800, Gorai.013G024000,
Gorai.009G150800, Gorai.011G110300, Gorai.012G034500, Gorai.009G114200, Gorai.002G151400, Gorai.010G121000, Gorai.004G220800, Gorai.003G130900, Gorai.007G246200, Gorai.009G325100, Gorai.002G193500, Gorai.007G205500, Gorai.011G208400, Gorai.007G344500, Gorai.003G123100, Gorai.007G022800, Gorai.007G189800, Gorai.010G007300, Gorai.009G413000, Gorai.007G073300, Gorai.010G214800, Gorai.002G082200, Gorai.001G039500, Gorai.004G067900, Gorai.009G257700,
Gorai.001G009300, Gorai.003G046300, Gorai.002G233800, Gorai.008G165400, Gorai.012G020400, Gorai.009G188000, Gorai.002G138000, Gorai.007G232800, Gorai.006G196200, Gorai.008G098900, Gorai.002G225200, Gorai.012G014400, Gorai.013G071400, Gorai.004G081000, Gorai.010G126500, Gorai.006G043600, Gorai.004G206000, Gorai.010G007200, Gorai.010G243500, Gorai.013G235000, Gorai.004G001700, Gorai.001G249200, Gorai.001G216500, Gorai.003G084200, Gorai.009G140900,
Gorai.009G282100, Gorai.006G201600, Gorai.004G049400, Gorai.013G078800, Gorai.002G195300, Gorai.001G181500, Gorai.002G225000, Gorai.009G338300, Gorai.004G126400, Gorai.006G222500, Gorai.005G230500, Gorai.009G220200, Gorai.004G015300, Gorai.013G134600, Gorai.011G029400, Gorai.012G038300, Gorai.010G018400, Gorai.013G251400, Gorai.006G171200, Gorai.013G159600, Gorai.004G083800, Gorai.004G021100, Gorai.004G190900, Gorai.005G065800, Gorai.007G163000,
Gorai.005G079400, Gorai.011G200100, Gorai.001G047500, Gorai.007G368500, Gorai.007G375600, Gorai.013G265800, Gorai.002G249400, Gorai.009G179100, Gorai.007G200900, Gorai.007G028400, Gorai.001G179500, Gorai.011G190700, Gorai.011G256100, Gorai.010G024600, Gorai.007G072300, Gorai.010G212100, Gorai.009G218400, Gorai.005G118600, Gorai.010G083000, Gorai.003G025500, Gorai.008G198800, Gorai.001G148700, Gorai.003G121800, Gorai.006G134200, Gorai.008G095100,
Gorai.011G235400, Gorai.012G079000, Gorai.008G077000, Gorai.010G225000, Gorai.002G160000, Gorai.001G175400, Gorai.006G023800, Gorai.012G169500, Gorai.008G025400, Gorai.009G340700, Gorai.009G001000, Gorai.011G240200, Gorai.012G078500, Gorai.008G278400, Gorai.010G172300, Gorai.005G208300, Gorai.007G173700, Gorai.009G234900, Gorai.011G020000, Gorai.001G235800, Gorai.007G068200, Gorai.003G172700, Gorai.006G032600, Gorai.010G087900, Gorai.001G269100,
Gorai.009G303200, Gorai.009G209500, Gorai.003G121300, Gorai.004G092000, Gorai.005G073700, Gorai.001G055600, Gorai.002G096500, Gorai.004G267800, Gorai.007G033900, Gorai.001G033700, Gorai.002G195000, Gorai.007G154800, Gorai.011G209700, Gorai.013G238100, Gorai.013G072800, Gorai.009G109800, Gorai.009G281300, Gorai.002G144900, Gorai.005G201300, Gorai.001G034700, Gorai.004G052100, Gorai.008G091600, Gorai.009G335800, Gorai.007G342400, Gorai.008G268300,
Gorai.011G175300, Gorai.010G070700, Gorai.009G173800, Gorai.002G181900, Gorai.013G112900, Gorai.004G107400, Gorai.011G041800, Gorai.007G116900, Gorai.007G169600, Gorai.004G069600, Gorai.013G046600, Gorai.008G154100, Gorai.009G197800, Gorai.005G259500, Gorai.001G177500, Gorai.008G067100, Gorai.007G314200, Gorai.002G259000, Gorai.002G143900, Gorai.010G248600, Gorai.009G417500, Gorai.002G268400, Gorai.008G199800, Gorai.003G186900, Gorai.001G033500,
Gorai.004G266000, Gorai.006G170200, Gorai.008G211800, Gorai.011G002600, Gorai.009G123900, Gorai.007G020600, Gorai.006G147900, Gorai.009G329500, Gorai.010G112400, Gorai.008G108800, Gorai.002G068400, Gorai.002G118200, Gorai.001G267500, Gorai.002G078900, Gorai.012G142300, Gorai.011G228700, Gorai.008G275400, Gorai.011G036200, Gorai.013G022900, Gorai.007G156000, Gorai.011G059700, Gorai.001G094500, Gorai.002G039500, Gorai.002G256300, Gorai.002G017000,
Gorai.003G005200, Gorai.004G203900, Gorai.003G175100, Gorai.006G219800, Gorai.001G064600, Gorai.001G264200, Gorai.007G005400, Gorai.013G046500, Gorai.010G168300, Gorai.010G116200, Gorai.009G123800, Gorai.004G064100, Gorai.008G119300, Gorai.006G029500, Gorai.001G059600, Gorai.010G131400, Gorai.008G165800, Gorai.009G198200, Gorai.009G286200, Gorai.009G023600, Gorai.009G047100, Gorai.006G066700, Gorai.006G258200, Gorai.010G077900, Gorai.005G167400,
Gorai.010G218800, Gorai.009G278700, Gorai.002G069000, Gorai.007G068900, Gorai.005G005400, Gorai.009G138600, Gorai.002G068900, Gorai.007G252500, Gorai.007G315800, Gorai.006G122000, Gorai.012G022000, Gorai.011G105400, Gorai.009G235500, Gorai.011G224000, Gorai.010G131300, Gorai.010G063500, Gorai.009G199800, Gorai.011G078700, Gorai.010G094500, Gorai.004G072700, Gorai.007G191700, Gorai.003G056400, Gorai.005G255800, Gorai.013G227000, Gorai.006G201400,
Gorai.006G105700, Gorai.008G121100, Gorai.008G022400, Gorai.011G103600, Gorai.003G143800, Gorai.008G092300, Gorai.001G248900, Gorai.008G058300, Gorai.008G229700, Gorai.008G101500, Gorai.012G022300, Gorai.007G308600, Gorai.009G103000, Gorai.005G138800, Gorai.007G117200, Gorai.007G333600, Gorai.009G044200, Gorai.007G160300, Gorai.011G161900, Gorai.006G004800, Gorai.009G288400, Gorai.002G127900, Gorai.010G055800, Gorai.012G133100, Gorai.003G015000,
Gorai.012G061500, Gorai.002G139200, Gorai.006G079300, Gorai.008G090000, Gorai.006G246800, Gorai.005G188700, Gorai.008G172300, Gorai.009G032900, Gorai.004G128700, Gorai.002G007100, Gorai.004G105500, Gorai.007G338000, Gorai.004G069800, Gorai.009G134300, Gorai.007G284700, Gorai.001G191000, Gorai.002G040300, Gorai.009G351700, Gorai.006G101100, Gorai.003G015800, Gorai.001G074300, Gorai.008G222000, Gorai.009G161100, Gorai.008G090400, Gorai.006G154400,
Gorai.007G202000, Gorai.011G193700, Gorai.004G263700, Gorai.012G154900, Gorai.008G234900, Gorai.009G412800, Gorai.013G149900, Gorai.009G134900, Gorai.003G073100, Gorai.012G003500, Gorai.006G060400, Gorai.013G010700, Gorai.008G109400, Gorai.004G028200, Gorai.010G051900, Gorai.005G196900, Gorai.002G021500, Gorai.007G113900, Gorai.003G159600, Gorai.007G077200, Gorai.007G289600, Gorai.007G196000, Gorai.007G152300, Gorai.007G302200, Gorai.005G016700,
Gorai.001G050800, Gorai.005G231600, Gorai.011G047800, Gorai.005G268800, Gorai.011G044900, Gorai.008G262800, Gorai.006G115100, Gorai.011G023400, Gorai.009G215600, Gorai.008G198100, Gorai.002G093700, Gorai.009G255700, Gorai.001G256000, Gorai.008G149500, Gorai.007G014200, Gorai.006G003100, Gorai.005G183200, Gorai.009G212600, Gorai.002G111600, Gorai.004G061300, Gorai.001G134600, Gorai.008G017700, Gorai.008G205900, Gorai.005G202000, Gorai.007G281000,
Gorai.011G133600, Gorai.007G219500, Gorai.010G110600, Gorai.001G156300, Gorai.001G231200, Gorai.008G016100, Gorai.011G028200, Gorai.008G171600, Gorai.012G168600, Gorai.011G276700, Gorai.006G129500, Gorai.007G322900, Gorai.004G139100, Gorai.011G095600, Gorai.011G150700, Gorai.005G077100, Gorai.002G066400, Gorai.007G088700, Gorai.001G017300, Gorai.002G073700, Gorai.011G063600, Gorai.008G136200, Gorai.005G203800, Gorai.012G172900, Gorai.003G114400,
Gorai.006G053000, Gorai.009G067500, Gorai.002G096400, Gorai.008G068700, Gorai.006G109300, Gorai.008G282800, Gorai.010G095200, Gorai.008G272300, Gorai.006G202700, Gorai.010G246300, Gorai.001G169300, Gorai.004G092800, Gorai.013G260300, Gorai.008G021500, Gorai.008G107400, Gorai.004G280300, Gorai.011G040200, Gorai.010G091700, Gorai.001G175100, Gorai.002G166300, Gorai.011G284300, Gorai.003G060900, Gorai.008G277500, Gorai.009G220300, Gorai.006G212600,
Gorai.004G007900, Gorai.013G098100, Gorai.010G052900, Gorai.013G023000, Gorai.008G211500, Gorai.002G074400, Gorai.009G253100, Gorai.007G012600, Gorai.007G263300, Gorai.007G261500, Gorai.011G179100, Gorai.009G105000, Gorai.004G245600, Gorai.001G092000, Gorai.002G243800, Gorai.004G125000, Gorai.006G244400, Gorai.008G204300, Gorai.007G046900, Gorai.009G089300, Gorai.005G087300, Gorai.006G094000, Gorai.006G239000, Gorai.009G372700, Gorai.002G174600,
Gorai.005G101400, Gorai.012G185000, Gorai.013G033200, Gorai.004G096400, Gorai.009G088300, Gorai.006G195500, Gorai.008G226700, Gorai.006G024900, Gorai.010G032700, Gorai.002G070200, Gorai.002G216200, Gorai.007G300900, Gorai.009G032300, Gorai.001G112000, Gorai.006G020500, Gorai.011G283800, Gorai.006G179800, Gorai.001G019200, Gorai.002G103100, Gorai.007G059900, Gorai.010G159800, Gorai.009G013800, Gorai.012G072600, Gorai.007G331500, Gorai.010G134400,
Gorai.004G219500, Gorai.007G106400, Gorai.007G048500, Gorai.005G129700, Gorai.012G110700, Gorai.002G040600, Gorai.009G191900, Gorai.007G051600, Gorai.012G172700, Gorai.001G062300, Gorai.002G218600, Gorai.009G327800, Gorai.011G045700, Gorai.013G233600, Gorai.007G126200, Gorai.004G241500, Gorai.001G204500, Gorai.011G093400, Gorai.003G178800, Gorai.011G295400, Gorai.005G085400, Gorai.010G109700, Gorai.009G411100, Gorai.004G250100, Gorai.002G099100,
Gorai.005G141800, Gorai.005G111800, Gorai.010G238500, Gorai.008G133600, Gorai.010G047700, Gorai.007G268800, Gorai.007G286300, Gorai.004G058800, Gorai.013G012700, Gorai.006G164500, Gorai.009G305800, Gorai.009G404700, Gorai.012G013600, Gorai.004G241400, Gorai.010G057000, Gorai.001G182500, Gorai.007G061100, Gorai.008G002000, Gorai.002G137000, Gorai.006G207400, Gorai.006G113400, Gorai.008G077600, Gorai.005G106000, Gorai.001G015600, Gorai.004G031300,
Gorai.012G011000, Gorai.006G071700, Gorai.009G448600, Gorai.009G113500, Gorai.008G139100, Gorai.004G178700, Gorai.010G060100, Gorai.004G105600, Gorai.013G093900, Gorai.003G099300, Gorai.013G067700, Gorai.008G180600, Gorai.006G158400, Gorai.004G071700, Gorai.003G082600, Gorai.008G023700, Gorai.009G142800, Gorai.006G159900, Gorai.008G269900, Gorai.002G212600, Gorai.001G184600, Gorai.007G014900, Gorai.002G083100, Gorai.005G230800, Gorai.012G099800,
Gorai.004G046200, Gorai.013G048400, Gorai.004G068000, Gorai.008G060300, Gorai.002G043800, Gorai.003G100800, Gorai.012G181800, Gorai.005G075700, Gorai.007G173300, Gorai.005G052400, Gorai.003G009400, Gorai.001G262300, Gorai.013G265900, Gorai.004G048600, Gorai.005G113500, Gorai.004G076500, Gorai.002G020700, Gorai.008G254400, Gorai.013G027800, Gorai.006G210900, Gorai.002G230900, Gorai.009G090800, Gorai.009G434600, Gorai.008G113500, Gorai.009G055400,
Gorai.008G060400, Gorai.005G082700, Gorai.013G115700, Gorai.009G441100, Gorai.009G025300, Gorai.009G104100, Gorai.005G006900, Gorai.007G037800, Gorai.003G147900, Gorai.005G039200, Gorai.005G105900, Gorai.010G141900, Gorai.010G054900, Gorai.009G427800, Gorai.002G074200, Gorai.011G282900, Gorai.009G376800, Gorai.006G114900, Gorai.011G176700, Gorai.007G294000, Gorai.008G091700, Gorai.008G179300, Gorai.007G219000, Gorai.011G111100, Gorai.009G037000,
Gorai.002G228500, Gorai.009G019900, Gorai.009G100800, Gorai.007G032600, Gorai.002G223600, Gorai.008G012800, Gorai.011G120900, Gorai.001G242100, Gorai.009G106500, Gorai.003G112300, Gorai.013G021300, Gorai.005G152400, Gorai.008G017100, Gorai.007G010600, Gorai.009G300000, Gorai.007G053900, Gorai.011G048100, Gorai.002G200200, Gorai.005G061700, Gorai.002G254300, Gorai.003G047500, Gorai.006G176200, Gorai.007G163400, Gorai.007G316800, Gorai.013G023200
